# Fructose and mannose metabolism - Bombus pascuorum (common carder bee)
KEGG pathway bpas00051
Organism: Bombus pascuorum (common carder bee) (Eukaryotes > Animals > Insects > Hymenoptera)
Genes are placed on KEGG's reference pathway by orthology. The organism may not use every step.
Class: Metabolism > Carbohydrate metabolism

## GDP-Man biosynthesis, Man => GDP-Man (module M01015, complete in this genome)
1. D-Mannose => D-Mannose 6-phosphate. ATP + D-Mannose <=> ADP + D-Mannose 6-phosphate (R01326, EC 2.7.1.1). Catalysed by hexokinase: 132910127, Hex-A (132912275).
2. D-Mannose 6-phosphate <=> D-Mannose 1-phosphate (R01818, EC 5.4.2.8). Catalysed by phosphomannomutase: Pmm2 (132907438).
3. D-Mannose 1-phosphate => GDP-mannose. GTP + D-Mannose 1-phosphate <=> Diphosphate + GDP-mannose (R00885, EC 2.7.7.13). Catalysed by mannose-1-phosphate guanylyltransferase: Gmppb (132907202), Gmppa (132913537).

## GDP-L-Fuc biosynthesis, GDP-Man => GDP-L-Fuc (module M01016, complete in this genome)
1. GDP-mannose => GDP-4-dehydro-6-deoxy-D-mannose. GDP-mannose <=> GDP-4-dehydro-6-deoxy-D-mannose + H2O (R00888, EC 4.2.1.47). Catalysed by GDPmannose 4,6-dehydratase: Gmd (132916582).
2. GDP-4-dehydro-6-deoxy-D-mannose => GDP-L-fucose. GDP-L-fucose + NADP+ <=> GDP-4-dehydro-6-deoxy-D-mannose + NADPH + H+ (R05692, EC 1.1.1.271). Catalysed by GDP-L-fucose synthase: Gmer (132916124).

## Further reactions
  D-Fructose 6-phosphate <=> D-Mannose 6-phosphate. D-Mannose 6-phosphate <=> D-Fructose 6-phosphate (R00772, EC 5.3.1.8). Catalysed by mannose-6-phosphate isomerase: Mpi (132909158).
  D-Fructose => D-Fructose 6-phosphate. ATP + D-Fructose <=> ADP + D-Fructose 6-phosphate (R00760, EC 2.7.1.1). Catalysed by hexokinase: 132910127, Hex-A.
  D-Fructose 6-phosphate => D-Fructose 1,6-bisphosphate. ATP + D-Fructose 6-phosphate <=> ADP + D-Fructose 1,6-bisphosphate (R00756, EC 2.7.1.11). Catalysed by 6-phosphofructokinase 1: Pfk (132908838).
  D-Fructose 1,6-bisphosphate => D-Fructose 6-phosphate. D-Fructose 1,6-bisphosphate + H2O <=> D-Fructose 6-phosphate + Orthophosphate (R00762, EC 3.1.3.11). Catalysed by fructose-1,6-bisphosphatase I: fbp (132915201).
  D-Fructose 1,6-bisphosphate <=> D-Glyceraldehyde 3-phosphate. D-Fructose 1,6-bisphosphate <=> Glycerone phosphate + D-Glyceraldehyde 3-phosphate (R01068, EC 4.1.2.13). Catalysed by fructose-bisphosphate aldolase, class I: Ald1 (132907247), 132907260.
  D-Glyceraldehyde 3-phosphate <=> Glycerone phosphate (R01015, EC 5.3.1.1). Catalysed by triosephosphate isomerase (TIM): Tpi (132911038).
  beta-D-Fructose 2,6-bisphosphate => D-Fructose 6-phosphate. beta-D-Fructose 2,6-bisphosphate + H2O <=> D-Fructose 6-phosphate + Orthophosphate (R00763, EC 3.1.3.46). Catalysed by 6-phosphofructo-2-kinase / fructose-2,6-biphosphatase 3: 132911259; 6-phosphofructo-2-kinase / fructose-2,6-biphosphatase 2: Pfrx (132907316).
  D-Fructose => D-Fructose 1-phosphate. ATP + D-Fructose <=> ADP + D-Fructose 1-phosphate (R00866, EC 2.7.1.3). Catalysed by ketohexokinase: 132906894.
  D-Fructose 1-phosphate <=> Glycerone phosphate + D-Glyceraldehyde (R02568, EC 4.1.2.13). Catalysed by fructose-bisphosphate aldolase, class I: Ald1, 132907260.
  D-Glyceraldehyde => D-Glyceraldehyde 3-phosphate. ATP + D-Glyceraldehyde <=> ADP + D-Glyceraldehyde 3-phosphate (R01059, EC 2.7.1.28). Catalysed by triose/dihydroxyacetone kinase / FAD-AMP lyase (cyclizing): 132905651.
  beta-D-Fructose 2,6-bisphosphate => beta-D-Fructose 6-phosphate. beta-D-Fructose 2,6-bisphosphate + H2O <=> beta-D-Fructose 6-phosphate + Orthophosphate (R02731, EC 3.1.3.46). Catalysed by 6-phosphofructo-2-kinase / fructose-2,6-biphosphatase 3: 132911259.
  D-Sorbitol <=> D-Fructose. D-Sorbitol + NAD+ <=> D-Fructose + NADH + H+ (R00875, EC 1.1.1.14). Catalysed by L-iditol 2-dehydrogenase: 132911985.
  D-Sorbitol <=> alpha-D-Glucose. D-Sorbitol + NADP+ <=> alpha-D-Glucose + NADPH + H+ (R01787, EC 1.1.1.21). Catalysed by aldehyde reductase: 132911921, 132911922, 132911928, 132911929.
  L-Fuconate => 2-Dehydro-3-deoxy-L-fuconate. L-Fuconate <=> 2-Dehydro-3-deoxy-L-fuconate + H2O (R03688, EC 4.2.1.68). Catalysed by L-fuconate dehydratase: 132906346.

## Modules complete in this genome
  GDP-L-Fuc biosynthesis, GDP-Man => GDP-L-Fuc (M01016)
  GDP-Man biosynthesis, Man => GDP-Man (M01015)
  GDP-Man biosynthesis, Fru-6P => GDP-Man (M01000)
